Organism: Schrenkiella parvula
Source: MapMan bin assignment (PLAZA 5.0)

Genes assigned to this bin (3):
- Sp1g01810
- Sp2g20930
- Sp3g04410

MapMan bin: Protein biosynthesis > ribosome biogenesis > large ribosomal subunit (LSU) > LSU proteome > component RPL22
Identifier: 17.1.2.1.22
Parent bin: Protein biosynthesis > ribosome biogenesis > large ribosomal subunit (LSU) > LSU proteome
